A KEGG organism pathway
Organism: Elaeis guineensis (African oil palm) (Eukaryotes > Plants > Monocots > Palm family)
Genes are placed on KEGG's reference pathway by orthology. The organism may not use every step.

## Reaction sequence 1
1) Sulfate <=> Adenylyl sulfate. ATP + Sulfate <=> Diphosphate + Adenylyl sulfate (R00529, EC 2.7.7.4). Catalysed by 3'-phosphoadenosine 5'-phosphosulfate synthase: 105042220, 105044163, 105053406.
2) Adenylyl sulfate => Sulfite. AMP + Sulfite + Glutathione disulfide <=> Adenylyl sulfate + 2 Glutathione (R05717, EC 1.8.4.9). Catalysed by adenylyl-sulfate reductase (glutathione): 105036141, 105050935.
3) Sulfite <=> Hydrogen sulfide. Hydrogen sulfide + 6 Oxidized ferredoxin + 3 H2O <=> Sulfite + 6 Reduced ferredoxin + 6 H+ (R00859, EC 1.8.7.1). Catalysed by sulfite reductase (ferredoxin): 105046522, 105056530.

## Reaction sequence 2
1) L-Serine => O-Acetyl-L-serine. L-Serine + Acetyl-CoA <=> O-Acetyl-L-serine + CoA (R00586, EC 2.3.1.30). Catalysed by serine O-acetyltransferase: 105032793, 105032796, 105033933, 105042651, 105042908, 105047309, 105055209, 105061540.
2) O-Acetyl-L-serine + Hydrogen sulfide => L-Cysteine. O-Acetyl-L-serine + Hydrogen sulfide <=> L-Cysteine + Acetate (R00897, EC 2.5.1.47). Catalysed by cysteine synthase: 105033392, 105033394, 105040460, 105040461, 105042287, 105051492, 105058131; L-3-cyanoalanine synthase/ cysteine synthase: 105043037.

## Further reactions
Adenylyl sulfate => 3'-Phosphoadenylyl sulfate. ATP + Adenylyl sulfate <=> ADP + 3'-Phosphoadenylyl sulfate (R00509, EC 2.7.1.25). Catalysed by adenylylsulfate kinase: 105054891, 105057941, 105060687; 3'-phosphoadenosine 5'-phosphosulfate synthase: 105042220, 105044163, 105053406.
Sulfate <=> Adenylyl sulfate. ADP + Sulfate <=> Orthophosphate + Adenylyl sulfate (R00530, EC 2.7.7.5). Catalysed by sulfate adenylyltransferase (ADP) / adenylylsulfatase: 105043632.
Adenylyl sulfate => Sulfate. Adenylyl sulfate + H2O <=> AMP + Sulfate (R00531, EC 3.6.2.1). Catalysed by sulfate adenylyltransferase (ADP) / adenylylsulfatase: 105043632.
3'-Phosphoadenylyl sulfate => Adenylyl sulfate. 3'-Phosphoadenylyl sulfate + H2O <=> Adenylyl sulfate + Orthophosphate (R00508, EC 3.1.3.7). Catalysed by 3'(2'), 5'-bisphosphate nucleotidase: 105032147, 105045410, 105052704; 3'(2'), 5'-bisphosphate nucleotidase / inositol polyphosphate 1-phosphatase: 105051760, 140851679.
Sulfite => Sulfate. Sulfite + Oxygen + H2O <=> Sulfate + Hydrogen peroxide (R00533, EC 1.8.3.1). Catalysed by sulfite oxidase: 105034206, 105048915.
S-Sulfanylglutathione => Sulfite. S-Sulfanylglutathione + Oxygen + H2O <=> Glutathione + Sulfite (R08678, EC 1.13.11.18). Catalysed by sulfur dioxygenase: 105032196, 105043164.
Methanethiol => Hydrogen sulfide. Methanethiol + Oxygen + H2O <=> Hydrogen sulfide + Formaldehyde + Hydrogen peroxide (R01851, EC 1.8.3.4). Catalysed by methanethiol oxidase: 105032393, 105033182.
Thiosulfate => Sulfite. Thiosulfate + Cyanide ion <=> Sulfite + Thiocyanate (R01931, EC 2.8.1.1). Catalysed by thiosulfate/3-mercaptopyruvate sulfurtransferase: 105046766.

Name of this pathway: Sulfur metabolism - Elaeis guineensis (African oil palm)
KEGG pathway egu00920
Class: Metabolism > Energy metabolism

## Modules complete in this genome
Cysteine biosynthesis, serine => cysteine (M00021)
Assimilatory sulfate reduction, plants, sulfate => H2S (M00987)
